Oxidative phosphorylation in Micromonospora zingiberis

Class: Energy metabolism. Proteins placed by automatic annotation (unreviewed entries).

Member: cytochrome-c oxidase (EC 7.1.1.9). Genes: ctaD (E0H26_26045, A0A4R0G4L0), ctaD (E0H26_21605, A0A4R0GG09)
  4 Fe(II)-[cytochrome c] + O2 + 8 H(+)(in) = 4 Fe(III)-[cytochrome c] + 2 H2O + 4 H(+)(out) [RHEA:11436]
